Organism: Desulfomicrobium baculatum DSM 4028. Proteins placed by automatic annotation (unreviewed entries).

Member: ribonucleoside-diphosphate reductase (EC 1.17.4.1). Genes: Dbac_3117 (C7LWY2)
  a 2'-deoxyribonucleoside 5'-diphosphate + [thioredoxin]-disulfide + H2O = a ribonucleoside 5'-diphosphate + [thioredoxin]-dithiol [RHEA:23252]

Pathway: DNA replication (genetic information processing) in Desulfomicrobium baculatum DSM 4028.
